Coenzyme F420 biosynthesis in Cellulosimicrobium funkei

Class: Cofactor biosynthesis. Proteins placed by automatic annotation (unreviewed entries).

Member: phosphoenolpyruvate guanylyltransferase (EC 2.7.7.105). Genes: fbiD (FB00_18760, A0A0H2KJA3), fbiD (E1O70_17215, A0A4Y8QZ61)
  phosphoenolpyruvate + GTP + H(+) = enolpyruvoyl-2-diphospho-5'-guanosine + diphosphate [RHEA:30519]
